# Nitrogen metabolism - Actinobacteria bacterium
KEGG pathway abai00910
Organism: Actinobacteria bacterium (Prokaryotes > Bacteria > Actinomycetota > unclassified Actinomycetes)
Derived from the reference map by orthology, which does not show that the pathway is active here.
Only part of this genome's gene assignments is listed here.
Class: Metabolism > Energy metabolism

[Reactions]
* Ammonia => L-Glutamine. ATP + L-Glutamate + Ammonia <=> ADP + Orthophosphate + L-Glutamine (R00253, EC 6.3.1.2). Catalysed by glutamine synthetase: IMCC26256_111328, IMCC26256_11202, IMCC26256_11354.
* L-Glutamate <=> Ammonia. L-Glutamate + NADP+ + H2O <=> 2-Oxoglutarate + Ammonia + NADPH + H+ (R00248, EC 1.4.1.13). Catalysed by glutamate synthase (NADPH) large chain: IMCC26256_111372; glutamate synthase (NADPH) small chain: IMCC26256_111371.
* L-Glutamine => L-Glutamate. 2 L-Glutamate + NADP+ <=> L-Glutamine + 2-Oxoglutarate + NADPH + H+ (R00114, EC 1.4.1.13). Catalysed by glutamate synthase (NADPH) large chain: IMCC26256_111372; glutamate synthase (NADPH) small chain: IMCC26256_111371.
* CO2 => HCO3-. HCO3- + H+ <=> CO2 + H2O (R10092, EC 4.2.1.1). Catalysed by carbonic anhydrase: IMCC26256_111206.
